Transport, Inner Membrane in Staphylothermus hellenicus DSM 12710
Subsystem of KBase model GCF_000092465.1, a genome-scale metabolic model of Staphylothermus hellenicus DSM 12710. It holds 7 reactions and 9 genes.
The model file names no subsystems; reactions are grouped by the subsystem or pathway that their identifiers have in BiGG, VMH, KEGG or MetaCyc, so a group may be only a fragment of its pathway.

1. Cob(1)alamin transport via ABC system (rxn10147_c0), EC 3.6.3.33
   H2O [cytosol] + ATP [cytosol] + Cbl [extracellular space] -> ADP [cytosol] + Phosphate [cytosol] + H+ [cytosol] + Cbl [cytosol]
   Genes: SHELL_RS01475

2. L-arabinose transport via ABC system (rxn05173_c0)
   H2O [cytosol] + ATP [cytosol] + L-Arabinose [extracellular space] -> ADP [cytosol] + Phosphate [cytosol] + H+ [cytosol] + L-Arabinose [cytosol]
   Genes: SHELL_RS03500 or (SHELL_RS03595 and SHELL_RS02560 and SHELL_RS07280)

3. ATP phosphohydrolase (disaccharide-importing) (rxn05608_c0), EC 3.6.3.18
   H2O [cytosol] + ATP [cytosol] + Amylotriose [extracellular space] -> ADP [cytosol] + Phosphate [cytosol] + H+ [cytosol] + Amylotriose [cytosol]
   Genes: SHELL_RS03595 and SHELL_RS02560 and SHELL_RS07280 and SHELL_RS03505

4. Maltose-ABC transport (rxn05170_c0), EC 3.6.3.18, 3.6.3.19, 3.A.1.1.-
   H2O [cytosol] + ATP [cytosol] + Maltose [extracellular space] -> ADP [cytosol] + Phosphate [cytosol] + H+ [cytosol] + Maltose [cytosol]
   Genes: (SHELL_RS03595 and SHELL_RS02560 and SHELL_RS07280) or SHELL_RS03500 or (SHELL_RS03595 and SHELL_RS02560 and SHELL_RS07280) or SHELL_RS03505

5. maltohexaose transport via ABC system (rxn10174_c0)
   H2O [cytosol] + ATP [cytosol] + Maltohexaose [extracellular space] -> ADP [cytosol] + Phosphate [cytosol] + H+ [cytosol] + Maltohexaose [cytosol]
   Genes: (SHELL_RS03595 and SHELL_RS02560 and SHELL_RS07280) or SHELL_RS03505

6. thiamine transport via ABC system (rxn05177_c0), EC 7.6.2.p
   H2O [cytosol] + ATP [cytosol] + Thiamin [extracellular space] -> ADP [cytosol] + Phosphate [cytosol] + H+ [cytosol] + Thiamin [cytosol]
   Genes: SHELL_RS03285 or (SHELL_RS03770 and SHELL_RS03765)

7. D-Glucose-ABC transport (rxn05147_c0), EC 7.5.2.-
   H2O [cytosol] + ATP [cytosol] + D-Glucose [extracellular space] -> ADP [cytosol] + Phosphate [cytosol] + D-Glucose [cytosol] + H+ [cytosol]
   Genes: SHELL_RS03500 or (SHELL_RS03595 and SHELL_RS02560 and SHELL_RS07280)